A KEGG organism pathway
Organism: Lentzea xerophila (Prokaryotes > Bacteria > Actinomycetota > Lentzea)
Derived from the reference map by orthology, which does not show that the pathway is active here.
Only part of this genome's gene assignments is listed here.

Reaction sequence 1 (genes listed for only part of it):
(1) L-Ornithine <=> L-Glutamate 5-semialdehyde. L-Ornithine + 2-Oxoglutarate <=> L-Glutamate 5-semialdehyde + L-Glutamate (R00667, EC 2.6.1.13). Catalysed by ornithine--oxo-acid transaminase: rocD (ACRSBM_28595).
(2) L-Glutamate 5-semialdehyde <=> (S)-1-Pyrroline-5-carboxylate. L-Glutamate 5-semialdehyde <=> (S)-1-Pyrroline-5-carboxylate + H2O (R03314). Non-enzymatic.
(3) (S)-1-Pyrroline-5-carboxylate <=> L-Proline. L-Proline + NAD+ <=> (S)-1-Pyrroline-5-carboxylate + NADH + H+ (R01248, EC 1.5.1.2). Catalysed by pyrroline-5-carboxylate reductase: proC (ACRSBM_42560). Alternatively: L-Proline + NADP+ <=> (S)-1-Pyrroline-5-carboxylate + NADPH + H+ (R01251, EC 1.5.1.2). Catalysed by pyrroline-5-carboxylate reductase: proC.
(4) L-Proline => (S)-1-Pyrroline-5-carboxylate. Reaction R01253.

Further reactions:
* S-Adenosyl-L-methionine => S-Adenosylmethioninamine. S-Adenosyl-L-methionine + H+ <=> S-Adenosylmethioninamine + CO2 (R00178, EC 4.1.1.50). Catalysed by S-adenosylmethionine decarboxylase: speD (ACRSBM_06330).
* L-Glutamate => L-Glutamyl 5-phosphate. ATP + L-Glutamate <=> ADP + L-Glutamyl 5-phosphate (R00239, EC 2.7.2.11). Catalysed by glutamate 5-kinase: proB (ACRSBM_31445).
* L-Arginine => L-Ornithine. L-Arginine + 2 H2O <=> L-Ornithine + CO2 + 2 Ammonia (R13308, EC 3.5.3.27). Catalysed by arginine dihydrolase: ddaH (ACRSBM_43005).
* L-1-Pyrroline-3-hydroxy-5-carboxylate => Hydroxyproline. Hydroxyproline + NAD+ <=> L-1-Pyrroline-3-hydroxy-5-carboxylate + NADH + H+ (R03291, EC 1.5.1.2). Catalysed by pyrroline-5-carboxylate reductase: proC.
* L-1-Pyrroline-3-hydroxy-5-carboxylate => Hydroxyproline. Hydroxyproline + NADP+ <=> L-1-Pyrroline-3-hydroxy-5-carboxylate + NADPH + H+ (R03293, EC 1.5.1.2). Catalysed by pyrroline-5-carboxylate reductase: proC.

Other genes on the map:
* speB (ACRSBM_07810): guanidinobutyrase / D-arginase [K25365; EC 3.5.3.7, 3.5.3.10]

Name of this pathway: Arginine and proline metabolism - Lentzea xerophila
KEGG pathway lxr00330
Class: Metabolism > Amino acid metabolism

Modules complete in this genome:
* Polyamine biosynthesis, arginine => ornithine => putrescine (M00134)
* Proline biosynthesis, glutamate => proline (M00015)
* Proline metabolism (M00972)
